MapMan bin: Protein biosynthesis > ribosome biogenesis > small ribosomal subunit (SSU) > SSU proteome > component RPS24
Species: Brassica napus
Database: MapMan bin assignment (PLAZA 5.0)
Identifier: 17.1.3.1.25
Parent bin: Protein biosynthesis > ribosome biogenesis > small ribosomal subunit (SSU) > SSU proteome

Genes assigned to this bin (10):
A02p38460, A03p33910, A05p42690, A06p37830, A09p05090, BNapus_Darmor_BZH_scaffold_78p01060, C02p57780, C05p62410, C07p40410, C09p05500
